A KEGG organism pathway
Organism: Mangrovivirga cuniculi (Prokaryotes > Bacteria > Bacteroidota > Mangrovivirga)
Genes are placed on KEGG's reference pathway by orthology. The organism may not use every step.

Genes
* DCC35_02990: undecaprenyl/decaprenyl-phosphate alpha-N-acetylglucosaminyl 1-phosphate transferase [K02851; EC 2.7.8.33, 2.7.8.35]

The pathway described above: O-Antigen repeat unit biosynthesis - Mangrovivirga cuniculi
KEGG pathway fpf00542
Class: Metabolism > Glycan biosynthesis and metabolism
